Pathway: Proteasome - Eurytemora carolleeae
KEGG pathway eaf03050
Organism: Eurytemora carolleeae (Eukaryotes > Animals > other Arthropods > Crustaceans)
Projected from a reference pathway through KEGG orthologs, so not all of it need apply to this organism.
Class: Genetic Information Processing > Folding, sorting and degradation

[Genes]
- Rpn3 (111709315): LOW QUALITY PROTEIN: probable 26S proteasome non-ATPase regulatory subunit 3 [K03033]
- 111704400: discs large homolog 1-like protein [K06693]
- 111704642: 26S proteasome non-ATPase regulatory subunit 9 [K06693]
- Rpn5 (111700315): 26S proteasome non-ATPase regulatory subunit 12 isoform X1 [K03035]
- Rpn6 (111704745): 26S proteasome non-ATPase regulatory subunit 11 [K03036]
- 111716225: 26S proteasome non-ATPase regulatory subunit 11 [K03036]
- Rpn7 (111704639): LOW QUALITY PROTEIN: 26S proteasome non-ATPase regulatory subunit 6-like [K03037]
- Rpn8 (111714556): 26S proteasome non-ATPase regulatory subunit 7-like [K03038]
- Rpn9 (111715165): 26S proteasome non-ATPase regulatory subunit 13 [K03039]
- Rpn11 (111716098): 26S proteasome non-ATPase regulatory subunit 14 [K03030]
- Rpn12 (111694772): 26S proteasome non-ATPase regulatory subunit 8 [K03031]
- Sem1 (111698210): uncharacterized protein LOC111698210 isoform X1 [K10881]
- Rpn10 (111702387): 26S proteasome non-ATPase regulatory subunit 4 [K03029]
- Rpn1 (111694769): 26S proteasome non-ATPase regulatory subunit 2 [K03028]
- Rpn2 (111697153): 26S proteasome non-ATPase regulatory subunit 1 [K03032]
- 111712086: proteasomal ubiquitin receptor ADRM1 [K06691]
- Rpt1 (111697157): 26S proteasome regulatory subunit 7 [K03061]
- Rpt2 (111700036): 26S proteasome regulatory subunit 4 [K03062]
- 111712857: 26S proteasome regulatory subunit 8 [K03066]
- 111700041: LOW QUALITY PROTEIN: 26S proteasome regulatory subunit 10B-like [K03064]
- Rpt5 (111694994): 26S proteasome regulatory subunit 6A-B [K03065]
- 111707558: 26S proteasome regulatory subunit 6B [K03063]
- 111707026: proteasome activator complex subunit 4B [K06699]
- 111707235: proteasome activator complex subunit 4B [K06699]
- 111712906: proteasome activator complex subunit 4 [K06699]
- 111717949: proteasome subunit alpha type-6 [K02730; EC 3.4.25.1]
- Prosalpha2 (111717165): proteasome subunit alpha type-2 [K02726; EC 3.4.25.1]
- Prosalpha3 (111710728): LOW QUALITY PROTEIN: proteasome subunit alpha type-4-like [K02728; EC 3.4.25.1]
- Prosalpha4 (111709299): proteasome subunit alpha type-7 [K02731; EC 3.4.25.1]
- Prosalpha5 (111697159): proteasome subunit alpha type-5 [K02729; EC 3.4.25.1]
- Prosalpha6 (111716097): proteasome subunit alpha type-1 [K02725; EC 3.4.25.1]
- Prosalpha7 (111704641): proteasome subunit alpha type-3-like [K02727; EC 3.4.25.1]
- Prosbeta1 (111706063): proteasome subunit beta type-6-like [K02738; EC 3.4.25.1]
- Prosbeta2 (111706332): proteasome subunit beta type-7 [K02739; EC 3.4.25.1]
- Prosbeta3 (111716099): proteasome subunit beta type-3 [K02735; EC 3.4.25.1]
- 111700040: proteasome subunit beta type-2 [K02734; EC 3.4.25.1]
- 111704640: proteasome subunit beta type-5 [K02737; EC 3.4.25.1]
- Prosbeta6 (111697160): proteasome subunit beta type-1 [K02732; EC 3.4.25.1]
- Prosbeta7 (111710729): proteasome subunit beta type-4 [K02736; EC 3.4.25.1]
- PI31 (111714930): proteasome inhibitor PI31 subunit [K06700]
- Pomp (111700828): proteasome maturation protein-like [K11599]
